Pectin degradation in Verticillium longisporum

Class: Glycan metabolism. Proteins placed by automatic annotation (unreviewed entries).

Sub-pathway: 2-dehydro-3-deoxy-D-gluconate from pectin
Step 1 of 5: pectinesterase (EC 3.1.1.11). Genes: BN1708_002252 (A0A0G4KMH0), BN1708_011655 (A0A0G4L2A9), BN1708_011662 (A0A0G4L2C7), BN1708_003241 (A0A0G4LD18), BN1708_004094 (A0A0G4LVD8), BN1708_015205 (A0A0G4M277), BN1708_005931 (A0A0G4NFE5)
  [(1->4)-alpha-D-galacturonosyl methyl ester](n) + n H2O = [(1->4)-alpha-D-galacturonosyl](n) + n methanol + n H(+) [RHEA:22380]

Not placed at a step:
Other members. Genes: BN1708_002928 (A0A0G4L402), BN1708_003242 (A0A0G4LDI1), BN1708_003699 (A0A0G4LN18), BN1708_018036 (A0A0G4LND1), BN1708_018574 (A0A0G4M938), BN1708_020502 (A0A0G4MVG6)
